A KEGG organism pathway
Organism: Bacillus infantis (Prokaryotes > Bacteria > Bacilli > Bacillus)
Genes are placed on KEGG's reference pathway by orthology. The organism may not use every step.

## Reaction sequence 1
(1) Phosphoenolpyruvate + D-Erythrose 4-phosphate => 2-Dehydro-3-deoxy-D-arabino-heptonate 7-phosphate. Phosphoenolpyruvate + D-Erythrose 4-phosphate + H2O <=> 2-Dehydro-3-deoxy-D-arabino-heptonate 7-phosphate + Orthophosphate (R01826, EC 2.5.1.54). Catalysed by 3-deoxy-7-phosphoheptulonate synthase / chorismate mutase: N288_19925.
(2) 2-Dehydro-3-deoxy-D-arabino-heptonate 7-phosphate => 3-Dehydroquinate. 2-Dehydro-3-deoxy-D-arabino-heptonate 7-phosphate <=> 3-Dehydroquinate + Orthophosphate (R03083, EC 4.2.3.4). Catalysed by 3-dehydroquinate synthase: N288_17020.
(3) 3-Dehydroquinate <=> 3-Dehydroshikimate. 3-Dehydroquinate <=> 3-Dehydroshikimate + H2O (R03084, EC 4.2.1.10). Catalysed by 3-dehydroquinate dehydratase II: N288_17925.
(4) 3-Dehydroshikimate <=> Shikimate. Shikimate + NADP+ <=> 3-Dehydroshikimate + NADPH + H+ (R02413, EC 1.1.1.25). Catalysed by shikimate dehydrogenase: N288_18585.
(5) Shikimate => Shikimate 3-phosphate. ATP + Shikimate <=> ADP + Shikimate 3-phosphate (R02412, EC 2.7.1.71). Catalysed by shikimate kinase: N288_18015.
(6) Shikimate 3-phosphate <=> 5-O-(1-Carboxyvinyl)-3-phosphoshikimate. Phosphoenolpyruvate + Shikimate 3-phosphate <=> Orthophosphate + 5-O-(1-Carboxyvinyl)-3-phosphoshikimate (R03460, EC 2.5.1.19). Catalysed by 3-phosphoshikimate 1-carboxyvinyltransferase: N288_17000.
(7) 5-O-(1-Carboxyvinyl)-3-phosphoshikimate => Chorismate. 5-O-(1-Carboxyvinyl)-3-phosphoshikimate <=> Chorismate + Orthophosphate (R01714, EC 4.2.3.5). Catalysed by chorismate synthase: N288_17025.

## Reaction sequence 2
(1) Chorismate => Anthranilate. Chorismate + Ammonia <=> Anthranilate + Pyruvate + H2O (R00985, EC 4.1.3.27). Catalysed by anthranilate synthase component I: N288_15630; anthranilate synthase component II: N288_15625. Alternatively: Chorismate + L-Glutamine <=> Anthranilate + Pyruvate + L-Glutamate (R00986, EC 4.1.3.27). Catalysed by anthranilate synthase component I: N288_15630; anthranilate synthase component II: N288_15625.
(2) Anthranilate <=> N-(5-Phospho-D-ribosyl)anthranilate. N-(5-Phospho-D-ribosyl)anthranilate + Diphosphate <=> Anthranilate + 5-Phospho-alpha-D-ribose 1-diphosphate (R01073, EC 2.4.2.18). Catalysed by anthranilate phosphoribosyltransferase: N288_15620.
(3) N-(5-Phospho-D-ribosyl)anthranilate <=> 1-(2-Carboxyphenylamino)-1-deoxy-D-ribulose 5-phosphate (R03509, EC 5.3.1.24). Catalysed by phosphoribosylanthranilate isomerase: N288_15610.
(4) 1-(2-Carboxyphenylamino)-1-deoxy-D-ribulose 5-phosphate <=> Indoleglycerol phosphate. 1-(2-Carboxyphenylamino)-1-deoxy-D-ribulose 5-phosphate <=> Indoleglycerol phosphate + CO2 + H2O (R03508, EC 4.1.1.48). Catalysed by indole-3-glycerol phosphate synthase: N288_15615.
(5) Indoleglycerol phosphate <=> L-Tryptophan. L-Serine + Indoleglycerol phosphate <=> L-Tryptophan + D-Glyceraldehyde 3-phosphate + H2O (R02722, EC 4.2.1.20). Catalysed by tryptophan synthase alpha chain: N288_15600; tryptophan synthase beta chain: N288_15605.

## Reaction sequence 3
(1) Chorismate <=> Prephenate (R01715, EC 5.4.99.5). Catalysed by chorismate mutase: N288_17015; chorismate mutase: N288_18975; 3-deoxy-7-phosphoheptulonate synthase / chorismate mutase: N288_19925.
(2) Prephenate => Phenylpyruvate. Prephenate <=> Phenylpyruvate + H2O + CO2 (R01373, EC 4.2.1.51). Catalysed by prephenate dehydratase: N288_18970.
(3) Phenylpyruvate <=> L-Phenylalanine. L-Phenylalanine + 2-Oxoglutarate <=> Phenylpyruvate + L-Glutamate (R00694, EC 2.6.1.1, 2.6.1.9). Catalysed by aspartate aminotransferase: N288_16855; histidinol-phosphate aminotransferase: N288_11540, N288_17010.

## Reaction sequence 4
(1) Chorismate <=> Prephenate. Reaction R01715 (N288_17015, N288_18975, N288_19925), as in step 1 of reaction sequence 3.
(2) Prephenate <=> 3-(4-Hydroxyphenyl)pyruvate. Prephenate + NAD+ <=> 3-(4-Hydroxyphenyl)pyruvate + CO2 + NADH + H+ (R01728, EC 1.3.1.12). Catalysed by prephenate dehydrogenase: N288_17005.
(3) 3-(4-Hydroxyphenyl)pyruvate <=> L-Tyrosine. L-Tyrosine + 2-Oxoglutarate <=> 3-(4-Hydroxyphenyl)pyruvate + L-Glutamate (R00734, EC 2.6.1.1, 2.6.1.9). Catalysed by aspartate aminotransferase: N288_16855; histidinol-phosphate aminotransferase: N288_11540, N288_17010.

## Further reactions
* L-Arogenate => L-Phenylalanine. L-Arogenate <=> L-Phenylalanine + H2O + CO2 (R00691, EC 4.2.1.51). Catalysed by prephenate dehydratase: N288_18970.
* Indoleglycerol phosphate <=> Indole. Indoleglycerol phosphate <=> Indole + D-Glyceraldehyde 3-phosphate (R02340, EC 4.2.1.20). Catalysed by tryptophan synthase alpha chain: N288_15600; tryptophan synthase beta chain: N288_15605.
* Indole => L-Tryptophan. L-Serine + Indole <=> L-Tryptophan + H2O (R00674, EC 4.2.1.20). Catalysed by tryptophan synthase alpha chain: N288_15600; tryptophan synthase beta chain: N288_15605.
* L-Phenylalanine <=> Phenylpyruvate. L-Phenylalanine + H2O + NAD+ <=> Phenylpyruvate + Ammonia + NADH + H+ (R00688, EC 1.4.1.20). Catalysed by phenylalanine dehydrogenase: N288_11510.
* 3-(4-Hydroxyphenyl)pyruvate <=> L-Tyrosine. L-Tyrosine + H2O + NAD+ <=> 3-(4-Hydroxyphenyl)pyruvate + Ammonia + NADH + H+ (R09830, EC 1.4.1.20). Catalysed by phenylalanine dehydrogenase: N288_11510.

This pathway is Phenylalanine, tyrosine and tryptophan biosynthesis - Bacillus infantis.
KEGG pathway bif00400
Class: Metabolism > Amino acid metabolism

## Modules complete in this genome
* Shikimate pathway, phosphoenolpyruvate + erythrose-4P => chorismate (M00022)
* Tryptophan biosynthesis, chorismate => tryptophan (M00023)
